Hedgehog signaling pathway - fly - Nicrophorus vespilloides (burying beetle)
KEGG pathway nvl04341
Organism: Nicrophorus vespilloides (burying beetle) (Eukaryotes > Animals > Insects > Coleoptera)
The steps and any description are KEGG's general ones. This genome's genes are matched to them by orthology.
Class: Environmental Information Processing > Signal transduction

Interactions and regulation (reference wiring, genes placed by orthology)
- ptc inhibits smo.
- hh binds 108570031 [BOI].
- hh activates ptc by binding.
- 108570031 [BOI] binds ptc.
- Su(fu) binds 108556465 [CI].
- cos binds 108556465 [CI], fu, Pka-C1/108568556 [PKA], gish group (gish, 108561097 [CSNK1A], 108558987 [CSNK1G], 108569579 [CSNK1E]) and sgg.
- sgg activates 108556465 [CI] by phosphorylation.
- gish group activates 108556465 [CI] by phosphorylation.
- Pka-C1/108568556 [PKA] activates 108556465 [CI] by phosphorylation.
- Smurf activates ptc.
- fu inhibits Su(fu).
- fu activates cos and 108556465 [CI] by phosphorylation.
- Su(fu) inhibits 108556465 [CI].
- cos binds smo.
- gish group activates smo by phosphorylation.
- Pka-C1/108568556 [PKA] activates smo by phosphorylation.
- Gprk2 activates smo by phosphorylation.
- The complex of slmb + 108569883 [CUL1] + 108559854 [SKP1] + Roc1a ubiquitinates 108556465 [CI].
- 108556465 [CI] represses expression of 108569091 [SPOP], ptc, 108557335 [BMP4]/108557337 [BMP4] and 108559234 [EN]/108559918 [EN].
- The complex of 108568294 [CUL3] + 108569091 [SPOP] ubiquitinates 108556465 [CI].
- 108556465 [CI] induces expression of 108569091 [SPOP], ptc, 108557335 [BMP4]/108557337 [BMP4] and 108559234 [EN]/108559918 [EN].

Genes
- ptc (108558276): protein patched [K06225]
- smo (108562313): protein smoothened isoform X1 [K06226]
- cos (108568026): kinesin-like protein costa [K06227]
- fu (108560185): serine/threonine-protein kinase fused [K06228; EC 2.7.11.1]
- 108568556: cAMP-dependent protein kinase catalytic subunit gamma-like [K04345; EC 2.7.11.11]
- Pka-C1 (108568850): cAMP-dependent protein kinase catalytic subunit [K04345; EC 2.7.11.11]
- 108561097: casein kinase I-like isoform X1 [K08957; EC 2.7.11.1]
- 108558987: casein kinase I-like [K08958; EC 2.7.11.1]
- gish (108567281): casein kinase I isoform X1 [K08958; EC 2.7.11.1]
- 108569579: casein kinase I-like isoform X1 [K08960; EC 2.7.11.1]
- sgg (108568051): glycogen synthase kinase-3 beta isoform X1 [K03083; EC 2.7.11.26]
- 108556465: transcriptional activator cubitus interruptus isoform X1 [K16799]
- Su(fu) (108559398): suppressor of fused homolog isoform X1 [K06229]
- slmb (108565276): beta-TrCP isoform X1 [K03362]
- 108569883: cullin-1 isoform X1 [K03347]
- 108559854: S-phase kinase-associated protein 1 [K03094]
- Roc1a (108557707): RING-box protein 1A [K03868; EC 2.3.2.32]
- 108569091: protein roadkill [K10523]
- 108557335: protein decapentaplegic-like [K04662]
- 108557337: protein decapentaplegic-like [K04662]
- 108559234: homeobox protein E60-like [K09319]
- 108559918: homeobox protein engrailed-1a-like [K09319]
- hh (108556514): sonic hedgehog protein [K06224]
- rasp (108563623): protein-cysteine N-palmitoyltransferase Rasp [K24678; EC 2.3.1.-]
- 108563245: protein dispatched-like [K24680]
- 108570031: interference hedgehog-like isoform X1 [K20245]
- Smurf (108564595): E3 ubiquitin-protein ligase SMURF2 [K04678; EC 2.3.2.26]
- Gprk2 (108560187): G protein-coupled receptor kinase 2 [K08291; EC 2.7.11.16]
- 108568294: cullin-3 [K03869]
